# Pyrimidine metabolism - Sitophilus oryzae (rice weevil)
KEGG pathway soy00240
Organism: Sitophilus oryzae (rice weevil) (Eukaryotes > Animals > Insects > Coleoptera)
Derived from the reference map by orthology, which does not show that the pathway is active here.
Class: Metabolism > Nucleotide metabolism

Pyrimidine degradation, uracil => beta-alanine, thymine => 3-aminoisobutanoate (module M00046, complete in this genome):
Step 1: Uracil <=> 5,6-Dihydrouracil. 5,6-Dihydrouracil + NADP+ <=> Uracil + NADPH + H+ (R00978, EC 1.3.1.2). Catalysed by dihydropyrimidine dehydrogenase (NADP+): su(r) (115884525).
Step 2: 5,6-Dihydrouracil <=> 3-Ureidopropionate. 5,6-Dihydrouracil + H2O <=> 3-Ureidopropionate (R02269, EC 3.5.2.2). Catalysed by dihydropyrimidinase: CRMP (115882415).
Step 3: 3-Ureidopropionate => beta-Alanine. 3-Ureidopropionate + H2O <=> beta-Alanine + CO2 + Ammonia (R00905, EC 3.5.1.6). Catalysed by beta-ureidopropionase: 115877112.
Step 4: New starting compound: Thymine <=> (R)-5,6-Dihydrothymine. (R)-5,6-Dihydrothymine + NADP+ <=> Thymine + NADPH + H+ (R01415, EC 1.3.1.2). Catalysed by dihydropyrimidine dehydrogenase (NADP+): su(r).
Step 5: (R)-5,6-Dihydrothymine <=> (R)-3-Ureidoisobutyrate. (R)-5,6-Dihydrothymine + H2O <=> (R)-3-Ureidoisobutyrate (R03055, EC 3.5.2.2). Catalysed by dihydropyrimidinase: CRMP.
Step 6: (R)-3-Ureidoisobutyrate => (R)-3-Amino-2-methylpropanoate. (R)-3-Ureidoisobutyrate + H2O <=> (R)-3-Amino-2-methylpropanoate + CO2 + Ammonia (R04666, EC 3.5.1.6). Catalysed by beta-ureidopropionase: 115877112.

Pyrimidine deoxyribonucleotide biosynthesis, UDP => dTTP (module M00938, complete in this genome):
Step 1: UDP => dUDP. dUDP + Thioredoxin disulfide + H2O <=> Thioredoxin + UDP (R02018, EC 1.17.4.1). Catalysed by ribonucleoside-diphosphate reductase subunit M1: 115874541, 115874542; ribonucleoside-diphosphate reductase subunit M2: RnrS (115877285).
Step 2: dUDP <=> dUTP. ATP + dUDP <=> ADP + dUTP (R02331, EC 2.7.4.6). Catalysed by nucleoside-diphosphate kinase: awd (115875510), 115879309, 115890635; adenylate/nucleoside-diphosphate kinase: 115890775.
Step 3: dUTP => dUMP. dUTP + H2O <=> dUMP + Diphosphate (R02100, EC 3.6.1.23). Catalysed by dUTP diphosphatase: 115874072, 115874651, 115875529, 115875705, 115878620, 115879644, 115882117, 115883236, 115886147, 115887637, 115887808, 115888942, 115889123, 115890611, 115890941, 115891237.
Step 4: dUMP => dTMP. dUMP + 5,10-Methylenetetrahydrofolate <=> Dihydrofolate + dTMP (R02101, EC 2.1.1.45). Catalysed by thymidylate synthase: 115885246.
Step 5: dTMP => dTDP. ATP + dTMP <=> ADP + dTDP (R02094, EC 2.7.4.9). Catalysed by dTMP kinase: 115878222.
Step 6: dTDP <=> dTTP. ATP + dTDP <=> ADP + dTTP (R02093, EC 2.7.4.6). Catalysed by nucleoside-diphosphate kinase: awd, 115879309, 115890635; adenylate/nucleoside-diphosphate kinase: 115890775.

Pyrimidine ribonucleotide biosynthesis, UMP => UDP/UTP,CDP/CTP (module M00052, complete in this genome):
Step 1: UMP <=> UDP. ATP + UMP <=> ADP + UDP (R00158, EC 2.7.4.14). Catalysed by UMP-CMP kinase: Dak1 (115878551).
Step 2: UDP <=> UTP. ATP + UDP <=> ADP + UTP (R00156, EC 2.7.4.6). Catalysed by nucleoside-diphosphate kinase: awd, 115879309, 115890635; adenylate/nucleoside-diphosphate kinase: 115890775.
Step 3: UTP => CTP. ATP + UTP + Ammonia <=> ADP + Orthophosphate + CTP (R00571, EC 6.3.4.2). Catalysed by CTP synthase: 115882679. Alternatively: ATP + UTP + L-Glutamine + H2O <=> ADP + Orthophosphate + CTP + L-Glutamate (R00573, EC 6.3.4.2). Catalysed by CTP synthase: 115882679.
Step 4: CTP <=> CDP. ATP + CDP <=> ADP + CTP (R00570, EC 2.7.4.6). Catalysed by nucleoside-diphosphate kinase: awd, 115879309, 115890635; adenylate/nucleoside-diphosphate kinase: 115890775.

Deoxyribonucleotide biosynthesis, ADP/GDP/CDP/UDP => dATP/dGTP/dCTP/dUTP (module M00053, complete in this genome):
Step 1: ADP => dADP. dADP + Thioredoxin disulfide + H2O <=> Thioredoxin + ADP (R02017, EC 1.17.4.1). Catalysed by ribonucleoside-diphosphate reductase subunit M1: 115874541, 115874542; ribonucleoside-diphosphate reductase subunit M2: RnrS.
Step 2: dADP => dATP. ATP + dADP <=> ADP + dATP (R01137, EC 2.7.4.6). Catalysed by nucleoside-diphosphate kinase: awd, 115879309, 115890635; adenylate/nucleoside-diphosphate kinase: 115890775.
Step 3: New starting compound: GDP => dGDP. dGDP + Thioredoxin disulfide + H2O <=> GDP + Thioredoxin (R02019, EC 1.17.4.1). Catalysed by ribonucleoside-diphosphate reductase subunit M1: 115874541, 115874542; ribonucleoside-diphosphate reductase subunit M2: RnrS.
Step 4: dGDP => dGTP. ATP + dGDP <=> ADP + dGTP (R01857, EC 2.7.4.6). Catalysed by nucleoside-diphosphate kinase: awd, 115879309, 115890635; adenylate/nucleoside-diphosphate kinase: 115890775.
Step 5: New starting compound: CDP => dCDP. dCDP + Thioredoxin disulfide + H2O <=> Thioredoxin + CDP (R02024, EC 1.17.4.1). Catalysed by ribonucleoside-diphosphate reductase subunit M1: 115874541, 115874542; ribonucleoside-diphosphate reductase subunit M2: RnrS.
Step 6: dCDP <=> dCTP. ATP + dCDP <=> ADP + dCTP (R02326, EC 2.7.4.6). Catalysed by nucleoside-diphosphate kinase: awd, 115879309, 115890635; adenylate/nucleoside-diphosphate kinase: 115890775.
Step 7: New starting compound: UDP => dUDP. Reaction R02018 (115874541, 115874542, RnrS), as in step 1 of module M00938.
Step 8: dUDP <=> dUTP. Reaction R02331 (awd, 115879309, 115890635, 115890775), as in step 2 of module M00938.

De novo pyrimidine biosynthesis, glutamine (+ PRPP) => UMP (module M00051, partly present):
Step 1: L-Glutamine => Carbamoyl phosphate. 2 ATP + L-Glutamine + HCO3- + H2O <=> 2 ADP + Orthophosphate + L-Glutamate + Carbamoyl phosphate (R00575, EC 6.3.5.5). Catalysed by carbamoyl-phosphate synthase / aspartate carbamoyltransferase / dihydroorotase: 115883357, rudimentary (115891909).
Step 2: Carbamoyl phosphate => N-Carbamoyl-L-aspartate. Carbamoyl phosphate + L-Aspartate <=> Orthophosphate + N-Carbamoyl-L-aspartate (R01397, EC 2.1.3.2). Catalysed by carbamoyl-phosphate synthase / aspartate carbamoyltransferase / dihydroorotase: 115883357, rudimentary.
Step 3: N-Carbamoyl-L-aspartate <=> (S)-Dihydroorotate. (S)-Dihydroorotate + H2O <=> N-Carbamoyl-L-aspartate (R01993, EC 3.5.2.3). Catalysed by carbamoyl-phosphate synthase / aspartate carbamoyltransferase / dihydroorotase: 115883357, rudimentary.
Step 4: (S)-Dihydroorotate <=> Orotate. (S)-Dihydroorotate + Quinone <=> Orotate + Hydroquinone (R01868, EC 1.3.5.2). Catalysed by dihydroorotate dehydrogenase: Dhod (115880119).
Step 5: Orotate + 5-Phospho-alpha-D-ribose 1-diphosphate <=> Orotidine 5'-phosphate. Orotidine 5'-phosphate + Diphosphate <=> Orotate + 5-Phospho-alpha-D-ribose 1-diphosphate (R01870, EC 2.4.2.10). Catalysed by uridine monophosphate synthetase: 115879222.
Step 6: Orotidine 5'-phosphate => UMP. Orotidine 5'-phosphate <=> UMP + CO2 (R00965, EC 4.1.1.23). Catalysed by uridine monophosphate synthetase: 115879222.

Further reactions:
* UMP => Uridine. UMP + H2O <=> Uridine + Orthophosphate (R00963, EC 3.1.3.5). Catalysed by 5'-nucleotidase: Nt5b (115876973), 115884833; 5'-nucleotidase: 115878573, 115878591, 115878593.
* Uridine => UMP. ATP + Uridine <=> ADP + UMP (R00964, EC 2.7.1.48). Catalysed by uridine kinase: l(2)k01209 (115890106).
* Uracil <=> Pseudouridine 5'-phosphate. Uracil + D-Ribose 5-phosphate <=> Pseudouridine 5'-phosphate + H2O (R01055, EC 4.2.1.70). Catalysed by pseudouridylate synthase: 115887075.
* Uridine => UMP. UTP + Uridine <=> UDP + UMP (R00967). Catalysed by uridine kinase: l(2)k01209.
* Uridine => UMP. GTP + Uridine <=> GDP + UMP (R00968, EC 2.7.1.48). Catalysed by uridine kinase: l(2)k01209.
* Uridine => UMP. ITP + Uridine <=> IDP + UMP (R00970). Catalysed by uridine kinase: l(2)k01209.
* Uridine <=> Uracil. Uridine + Orthophosphate <=> Uracil + alpha-D-Ribose 1-phosphate (R01876, EC 2.4.2.3). Catalysed by uridine phosphorylase: 115884539.
* Uridine => UMP. dGTP + Uridine <=> dGDP + UMP (R01880). Catalysed by uridine kinase: l(2)k01209.
* Uridine => UMP. dTTP + Uridine <=> dTDP + UMP (R02097). Catalysed by uridine kinase: l(2)k01209.
* Uridine => UMP. dCTP + Uridine <=> dCDP + UMP (R02327). Catalysed by uridine kinase: l(2)k01209.
* Uridine => UMP. dUTP + Uridine <=> dUDP + UMP (R02332). Catalysed by uridine kinase: l(2)k01209.
* UDP => UMP. UDP + H2O <=> UMP + Orthophosphate (R00155, EC 3.6.1.6). Catalysed by ectonucleoside triphosphate diphosphohydrolase 5/6: 115886086, 115886105; soluble calcium-activated nucleotidase 1: 115881107.
* dUMP => dUDP. ATP + dUMP <=> ADP + dUDP (R02098, EC 2.7.4.9). Catalysed by dTMP kinase: 115878222.
* dUMP => Deoxyuridine. dUMP + H2O <=> Deoxyuridine + Orthophosphate (R02102, EC 3.1.3.5, 3.1.3.89). Catalysed by 5'-nucleotidase: Nt5b, 115884833; 5'-deoxynucleotidase: 115874776; 5'-nucleotidase: 115878573, 115878591, 115878593.
* Deoxyuridine => dUMP. ATP + Deoxyuridine <=> ADP + dUMP (R02099, EC 2.7.1.145, 2.7.1.21). Catalysed by thymidine kinase: 115875157; deoxynucleoside kinase: 115876628, 115880872, 115880987, 115883471.
* Deoxyuridine <=> Uracil. Deoxyuridine + Orthophosphate <=> Uracil + 2-Deoxy-D-ribose 1-phosphate (R02484, EC 2.4.2.3). Catalysed by uridine phosphorylase: 115884539.
* dTMP => Thymidine. dTMP + H2O <=> Thymidine + Orthophosphate (R01569, EC 3.1.3.5, 3.1.3.89). Catalysed by 5'-nucleotidase: Nt5b, 115884833; 5'-deoxynucleotidase: 115874776; 5'-nucleotidase: 115878573, 115878591, 115878593.
* Thymidine => dTMP. ATP + Thymidine <=> ADP + dTMP (R01567, EC 2.7.1.145, 2.7.1.21). Catalysed by thymidine kinase: 115875157; deoxynucleoside kinase: 115876628, 115880872, 115880987, 115883471.
* Cytidine => CMP. ATP + Cytidine <=> ADP + CMP (R00513, EC 2.7.1.48). Catalysed by uridine kinase: l(2)k01209.
* CMP => Cytidine. CMP + H2O <=> Cytidine + Orthophosphate (R00511, EC 3.1.3.5, 3.1.3.91). Catalysed by 5'-nucleotidase: Nt5b, 115884833; 5'-nucleotidase: 115878573, 115878591, 115878593; 7-methylguanosine nucleotidase: cN-IIIB (115891016).
* Cytidine => CMP. UTP + Cytidine <=> UDP + CMP (R00516). Catalysed by uridine kinase: l(2)k01209.
* CMP <=> CDP. ATP + CMP <=> ADP + CDP (R00512, EC 2.7.4.14). Catalysed by UMP-CMP kinase: Dak1.
* dCMP => dUMP. dCMP + H2O <=> dUMP + Ammonia (R01663, EC 3.5.4.12). Catalysed by dCMP deaminase: 115886074, 115887362, 115887399.
* dCMP => Deoxycytidine. dCMP + H2O <=> Deoxycytidine + Orthophosphate (R01664, EC 3.1.3.5, 3.1.3.89). Catalysed by 5'-nucleotidase: Nt5b, 115884833; 5'-deoxynucleotidase: 115874776; 5'-nucleotidase: 115878573, 115878591, 115878593.
* Deoxycytidine => dCMP. ATP + Deoxycytidine <=> ADP + dCMP (R01666, EC 2.7.1.145). Catalysed by deoxynucleoside kinase: 115876628, 115880872, 115880987, 115883471.
* dCMP <=> dCDP. ATP + dCMP <=> ADP + dCDP (R01665, EC 2.7.4.14). Catalysed by UMP-CMP kinase: Dak1.
* 2'-Deoxy-5-hydroxymethylcytidine-5'-diphosphate => 2'-Deoxy-5-hydroxymethylcytidine-5'-triphosphate. 2'-Deoxy-5-hydroxymethylcytidine-5'-diphosphate + ATP <=> 2'-Deoxy-5-hydroxymethylcytidine-5'-triphosphate + ADP (R00139, EC 2.7.4.6). Catalysed by nucleoside-diphosphate kinase: awd, 115879309, 115890635.
* Deoxycytidine => Deoxyuridine. Deoxycytidine + H2O <=> Deoxyuridine + Ammonia (R02485, EC 3.5.4.5). Catalysed by cytidine deaminase: 115878841.
* Cytidine => CMP. GTP + Cytidine <=> GDP + CMP (R00517, EC 2.7.1.48). Catalysed by uridine kinase: l(2)k01209.
* Cytidine => CMP. dATP + Cytidine <=> dADP + CMP (R01548). Catalysed by uridine kinase: l(2)k01209.
* Cytidine => Uridine. Cytidine + H2O <=> Uridine + Ammonia (R01878, EC 3.5.4.5). Catalysed by cytidine deaminase: 115878841.
* Cytidine => CMP. dGTP + Cytidine <=> dGDP + CMP (R02091). Catalysed by uridine kinase: l(2)k01209.
* Cytidine => CMP. dCTP + Cytidine <=> dCDP + CMP (R02371). Catalysed by uridine kinase: l(2)k01209.
* Cytidine => CMP. dUTP + Cytidine <=> dUDP + CMP (R02372). Catalysed by uridine kinase: l(2)k01209.
* P1,P4-Bis(5'-uridyl) tetraphosphate => UTP. P1,P4-Bis(5'-uridyl) tetraphosphate + H2O <=> UTP + UMP (R00969, EC 3.6.1.17). Catalysed by bis(5'-nucleosidyl)-tetraphosphatase: Apf (115884960).

Modules complete in this genome:
* Pyrimidine degradation, uracil => beta-alanine, thymine => 3-aminoisobutanoate (M00046)
* Pyrimidine ribonucleotide biosynthesis, UMP => UDP/UTP,CDP/CTP (M00052)
* Deoxyribonucleotide biosynthesis, ADP/GDP/CDP/UDP => dATP/dGTP/dCTP/dUTP (M00053)
* Pyrimidine deoxyribonucleotide biosynthesis, UDP => dTTP (M00938)
